Pyridoxal 5'-phosphate salvage in Roseibium alexandrii DFL-11

Class: Cofactor metabolism. Proteins placed by automatic annotation (unreviewed entries).

Sub-pathway: pyridoxal 5'-phosphate from pyridoxine 5'-phosphate
Step 1 of 1: pyridoxal 5'-phosphate synthase (EC 1.4.3.5). Genes: pdxH (SADFL11_4925, A0A5E8H688)
  pyridoxine 5'-phosphate + O2 = pyridoxal 5'-phosphate + H2O2 [RHEA:15149]
  pyridoxamine 5'-phosphate + O2 + H2O = pyridoxal 5'-phosphate + H2O2 + NH4(+) [RHEA:15817]
